One subsystem of 2591848.3 (emmamglass/ProbioticsAndWomensHealth), a genome-scale metabolic model of Tsukamurella sputi: 20 reactions and 27 genes.
The model file names no subsystems; reactions are grouped by the subsystem or pathway that their identifiers have in BiGG, VMH, KEGG or MetaCyc, so a group may be only a fragment of its pathway.
Identifiers like cup:BKK80_34300 are KEGG genes, often of other species, which seem to stand in for this genome's matching genes.

- beta-D-Glucose + NADP <=> Gluconolactone + NADPH + H+ in the cytosol. beta-D-Glucose:NADP+ 1-oxoreductase (EC 1.1.1.119, 1.1.1.47), encoded by cup:BKK80_34300.
- NAD + beta-D-Glucose <=> NADH + H+ + Gluconolactone in the cytosol. beta-D-Glucose:NAD+ 1-oxoreductase (EC 1.1.1.118, 1.1.1.47), encoded by cup:BKK80_34300.
- Q + ALPHA-D-GLUCOSE <=> Gluconolactone + QH2 in the cytosol. D-glucose:ubiquinone oxidoreductase (EC 1.1.5.2), encoded by tth:TT_C0202.
- D-Ribose + ATP <=> ribose-5-phosphate + ADP + H+ in the cytosol. Ribokinase (EC 2.7.1.15), encoded by pvl:AOB99_08105 or plk:CIK06_09505 or tsm:ASU32_08450.
- ATP + ribose-5-phosphate <=> PRPP + AMP + H+ in the cytosol. 5-phosphoribose pyrophosphorylase (EC 2.7.6.1), encoded by tsm:ASU32_05495.
- ribose-5-phosphate <=> D-Ribulose5-phosphate in the cytosol. 5-phosphoribose isomerase (EC 5.3.1.6), encoded by tsm:ASU32_07970.
- D-Ribulose5-phosphate <=> D-Xylulose5-phosphate in the cytosol. Erythrose-4-Phosphate Epimerase (EC 5.1.3.1), encoded by tsm:ASU32_14165.
- alpha-D-Ribose 5-phosphate + D-Xylulose5-phosphate <=> Glyceraldehyde3-phosphate + Sedoheptulose7-phosphate in the cytosol. Transketolase (EC 2.2.1.1), encoded by apv:Apar_0129 or tsm:ASU32_13930 or tgr:Tgr7_2893.
- Glyceraldehyde3-phosphate + Sedoheptulose7-phosphate <=> D-fructose-6-phosphate + D-Erythrose4-phosphate in the cytosol. Transaldolase (EC 2.2.1.2), encoded by tsm:ASU32_13935.
- D-Xylulose5-phosphate + D-Erythrose4-phosphate <=> Glyceraldehyde3-phosphate + 6-O-phosphonato-beta-D-fructofuranose in the cytosol. D-Fructose 6-phosphate:D-glyceraldehyde-3-phosphate glycolaldehyde transferase (EC 2.2.1.1), encoded by apv:Apar_0129 or tsm:ASU32_13930 or tgr:Tgr7_2893.
- 2-Keto-3-deoxy-6-phosphogluconate <=> Pyruvate + Glyceraldehyde3-phosphate in the cytosol. 2-Dehydro-3-Deoxy-D-Gluconate-6-Phosphate D-Glyceraldehyde-3-Phosphate-Lyase (EC 4.1.2.-, 4.1.2.14), encoded by tsm:ASU32_17120.
- deoxyribose-5-phosphate <=> Acetaldehyde + Glyceraldehyde3-phosphate in the cytosol. 2-Deoxy-D-Ribose-5-Phosphate Acetaldehyde-Lyase (D-Glyceraldehyde-3-Phosphate-Forming) (EC 4.1.2.4), encoded by tpr:Tpau_3653.
- 6-Phospho-D-gluconate + NADP <=> NADPH + CO2 + D-Ribulose5-phosphate in the cytosol. Phosphogluconate Dehydrogenase (Decarboxylating) (EC 1.1.1.351, 1.1.1.44), encoded by tsm:ASU32_08555 or tsm:ASU32_00020 or snu:SPNA45_01674 or mkr:MKOR_00050.
- deoxyribose-5-phosphate + ADP + H+ <=> Thyminose + ATP in the cytosol. Deoxyribokinase (EC 2.7.1.15), encoded by pvl:AOB99_08105 or plk:CIK06_09505 or tsm:ASU32_08450.
- beta-D-Glucose 6-phosphate + NADP <=> 6-phospho-D-glucono-1-5-lactone + NADPH + H+ in the cytosol. 6-phosphoglucose dehydrogenase (EC 1.1.1.49), encoded by tsm:ASU32_08965 or tsm:ASU32_13940.
- H2O + 6-phospho-D-glucono-1-5-lactone <=> H+ + 6-Phospho-D-gluconate in the cytosol. 6-Phosphogluconolactonase (EC 3.1.1.31), encoded by cej:GC089_08350 or tsm:ASU32_13950.
- GLCN + ATP <=> ADP + H+ + 6-Phospho-D-gluconate in the cytosol. Gluconokinase (EC 2.7.1.12), encoded by tsm:ASU32_11560.
- ATP + Glycerate <=> ADP + H+ + 2-Phospho-D-glycerate in the cytosol. ATP:(R)-glycerate 2-phosphotransferase (EC 2.7.1.-, 2.7.1.165, 2.7.1.31), encoded by tsm:ASU32_07255.
- ATP + 2-keto-3-deoxygluconate <=> 2-Dehydro-3-deoxy-D-galactonate 6-phosphate + ADP + H+ in the cytosol. ATP:2-dehydro-3-deoxy-D-gluconate 6-phosphotransferase (EC 2.7.1.45), encoded by tsm:ASU32_17135.
- Ribose 1-phosphate <=> alpha-D-Ribose 5-phosphate in the cytosol. Phosphoglucomutase (EC 5.4.2.2, 5.4.2.7), encoded by tsm:ASU32_17110 or salx:SALLE_v1c03860.

Subsystem: Pentose phosphate pathway